A KEGG organism pathway
Organism: Phyllostomus hastatus (greater spear-nosed bat) (Eukaryotes > Animals > Mammals > Chiroptera)
Genes are placed on KEGG's reference pathway by orthology. The organism may not use every step.

Interactions and regulation (reference wiring, genes placed by orthology)
  Estradiol-17beta binds ESR1/ESR2.
  Estradiol-17beta activates GPER1.
  GPER1 activates GNAS/123815116 [GNAS].
  GNAS/123815116 [GNAS] activates SRC and ADCY1 group (ADCY1, ADCY2, ADCY3, ADCY4, ADCY5, ADCY6, ADCY7, ADCY8, ADCY9).
  SRC activates MMP2/MMP9.
  MMP2/MMP9 activates HBEGF.
  HBEGF activates HBEGF.
  HBEGF activates EGFR.
  EGFR activates SHC1 group (SHC1, SHC2, SHC3, SHC4) and PIK3CA group (PIK3CA, PIK3CB, PIK3CD, PIK3R2, PIK3R1, 123832298 [PIK3R1_2_3]).
  SHC1 group activates GRB2.
  GRB2 activates SOS1/SOS2.
  SOS1/SOS2 activates HRAS/KRAS/NRAS.
  HRAS/KRAS/NRAS activates RAF1.
  RAF1 activates MAP2K1/MAP2K2.
  MAP2K1/MAP2K2 activates MAPK1/MAPK3.
  MAPK1/MAPK3 activates ESR1/ESR2 and CREB1 group (CREB1, ATF2, ATF4, CREB3L4, CREB3, CREB3L3, CREB3L2, CREB3L1, CREB5, ATF6B) by phosphorylation.
  ESR1/ESR2 binds FOS/JUN/SP1.
  PIK3CA group indirectly activates AKT1/AKT2/AKT3.
  ADCY1 group activates 3',5'-Cyclic AMP.
  3',5'-Cyclic AMP activates PRKACA/PRKACB.
  PRKACA/PRKACB inhibits RAF1.
  The complex of NCOA1/NCOA2/NCOA3 + ESR1/ESR2 induces expression of BCL2, EBAG9, KRT18 group (KRT18, KRT13, KRT15, KRT24, KRT25, KRT27, KRT28, KRT26, KRT36, KRT39, KRT32, KRT35, KRT20, KRT23, KRT40, KRT10, KRT19, KRT12, 123822838 [KRT1], 123816930 [KRT1], 123816931 [KRT1], 123816932 [KRT1], 123817103 [KRT1], 123817104 [KRT1], 123817144 [KRT1], 123817150 [KRT1], 123817189 [KRT1], 123817190 [KRT1], 123817487 [KRT1]), CTSD, TFF1, PGR and GREB1.
  The complex of NCOA1/NCOA2/NCOA3 + ESR1/ESR2 induces expression of TFF1, PGR, TGFA and RARA.
  POMC activates OPRM1.
  OPRM1 activates GNAI3 group (GNAI3, GNAI1, GNAI2, GNAO1).
  GNAI3 group activates KCNJ3 group (KCNJ3, KCNJ6, KCNJ9, KCNJ5).
  4-Aminobutanoate activates GABBR2/GABBR1.
  GABBR2/GABBR1 activates GNAI3 group.
  GRM1 activates 123819693 [GNAQ].
  123819693 [GNAQ] activates PLCB3 group (PLCB3, PLCB1, PLCB4, PLCB2).
  PLCB3 group activates Diacylglycerol and D-myo-Inositol 1,4,5-trisphosphate.
  D-myo-Inositol 1,4,5-trisphosphate activates ITPR1/ITPR2/ITPR3.
  Diacylglycerol activates PRKCD.
  PRKCD activates ADCY1 group.
  PRKACA/PRKACB inhibits KCNJ3 group.
  PRKACA/PRKACB activates CREB1 group by phosphorylation.
  Calcium cation activates CALM2 group (CALM2, CALM1, CALML4, CALM3, CALML3, CALML6, 123821009 [CALM], 123831240 [CALM]).
  CALM2 group activates NOS3.
  NOS3 activates Nitric oxide.
  Nitric oxide activates CREB1 group.
  Estradiol-17beta activates ESR1/ESR2.
  ESR1/ESR2 activates SRC.
  SRC activates PIK3CA group and HRAS/KRAS/NRAS.
  AKT1/AKT2/AKT3 activates NOS3.

Genes
  ESR1 (123821760): estrogen receptor isoform X1 [K08550]
  ESR2 (123808514): estrogen receptor beta [K08551]
  HSP90AB1 (123821362): heat shock protein HSP 90-beta [K04079]
  HSP90AA1 (123808632): heat shock protein HSP 90-alpha [K04079]
  HSP90B1 (123810694): endoplasmin [K09487]
  FKBP4 (123813488): peptidyl-prolyl cis-trans isomerase FKBP4 isoform X1 [K09571; EC 5.2.1.8]
  FKBP5 (123821923): peptidyl-prolyl cis-trans isomerase FKBP5 [K09571; EC 5.2.1.8]
  123815187: LOW QUALITY PROTEIN: peptidyl-prolyl cis-trans isomerase FKBP5-like [K09571; EC 5.2.1.8]
  123825909: peptidyl-prolyl cis-trans isomerase FKBP5-like [K09571; EC 5.2.1.8]
  123810362: heat shock 70 kDa protein 1 [K03283]
  123810504: heat shock 70 kDa protein 1-like [K03283]
  HSPA8 (123832579): heat shock cognate 71 kDa protein [K03283]
  NCOA1 (123822444): nuclear receptor coactivator 1 isoform X1 [K09101; EC 2.3.1.48]
  NCOA2 (123832898): nuclear receptor coactivator 2 [K11255]
  NCOA3 (123814985): nuclear receptor coactivator 3 isoform X1 [K11256; EC 2.3.1.48]
  BCL2 (123826047): apoptosis regulator Bcl-2 [K02161]
  EBAG9 (123833077): receptor-binding cancer antigen expressed on SiSo cells [K22455]
  KRT18 (123812657): keratin, type I cytoskeletal 18 [K07604]
  123822838: keratin, type I cytoskeletal 18-like [K07604]
  KRT13 (123816712): keratin, type I cytoskeletal 13 [K07604]
  KRT15 (123816714): keratin, type I cytoskeletal 15 [K07604]
  123816930: keratin, type I cytoskeletal 16 [K07604]
  123816931: keratin, type I cytoskeletal 17 [K07604]
  123816932: keratin, type I cytoskeletal 42 isoform X1 [K07604]
  KRT24 (123817028): keratin, type I cytoskeletal 24 [K07604]
  KRT25 (123817030): keratin, type I cytoskeletal 25 [K07604]
  KRT27 (123817031): keratin, type I cytoskeletal 27 [K07604]
  KRT28 (123817032): keratin, type I cytoskeletal 28 [K07604]
  KRT26 (123817033): keratin, type I cytoskeletal 26 [K07604]
  KRT36 (123817059): keratin, type I cuticular Ha6 [K07604]
  123817103: keratin, type I cuticular Ha7-like [K07604]
  123817104: keratin, type I cuticular Ha3-I [K07604]
  123817144: keratin, type I cuticular Ha3-I-like [K07604]
  123817150: keratin, type I cuticular Ha3-I-like [K07604]
  KRT39 (123817184): keratin, type I cytoskeletal 39 [K07604]
  123817189: keratin, type I cuticular Ha1 [K07604]
  123817190: keratin, type I cuticular Ha7-like [K07604]
  KRT32 (123817191): keratin, type I cuticular Ha2 [K07604]
  KRT35 (123817297): keratin, type I cuticular Ha5 [K07604]
  KRT20 (123817309): keratin, type I cytoskeletal 20 [K07604]
  KRT23 (123817325): keratin, type I cytoskeletal 23 [K07604]
  KRT40 (123817452): keratin, type I cytoskeletal 40 [K07604]
  KRT10 (123817484): keratin, type I cytoskeletal 10 isoform X1 [K07604]
  123817487: keratin, type I cytoskeletal 14 [K07604]
  KRT19 (123817553): keratin, type I cytoskeletal 19 [K07604]
  KRT12 (123817754): keratin, type I cytoskeletal 12 [K07604]
  CTSD (123807349): cathepsin D [K01379; EC 3.4.23.5]
  GREB1 (123822509): protein GREB1 isoform X1 [K27477]
  TFF1 (123827941): trefoil factor 1 [K22456]
  PGR (123805458): progesterone receptor [K08556]
  TGFA (123811931): protransforming growth factor alpha isoform X1 [K08774]
  RARA (123817049): retinoic acid receptor alpha isoform X1 [K08527]
  FOS (123808226): proto-oncogene c-Fos [K04379]
  JUN (123831409): transcription factor AP-1 [K04448]
  SP1 (123812402): transcription factor Sp1 [K04684]
  GPER1 (123809637): G-protein coupled estrogen receptor 1 [K04246]
  123815116: guanine nucleotide-binding protein G(s) subunit alpha [K04632]
  GNAS (123815292): guanine nucleotide-binding protein G(s) subunit alpha isoforms XLas isoform X1 [K04632]
  SRC (123814829): proto-oncogene tyrosine-protein kinase Src isoform X1 [K05704; EC 2.7.10.2]
  MMP2 (123806069): 72 kDa type IV collagenase [K01398; EC 3.4.24.24]
  MMP9 (123815340): matrix metalloproteinase-9 [K01403; EC 3.4.24.35]
  HBEGF (123806596): proheparin-binding EGF-like growth factor isoform X1 [K08523]
  ADCY1 (123811468): adenylate cyclase type 1 isoform X1 [K08041; EC 4.6.1.1]
  ADCY2 (123824963): adenylate cyclase type 2 [K08042; EC 4.6.1.1]
  ADCY3 (123822448): adenylate cyclase type 3 isoform X1 [K08043; EC 4.6.1.1]
  ADCY4 (123820487): adenylate cyclase type 4 isoform X1 [K08044; EC 4.6.1.1]
  ADCY5 (123826843): adenylate cyclase type 5 isoform X1 [K08045; EC 4.6.1.1]
  ADCY6 (123812947): adenylate cyclase type 6 [K08046; EC 4.6.1.1]
  ADCY7 (123805699): adenylate cyclase type 7 isoform X1 [K08047; EC 4.6.1.1]
  ADCY8 (123833093): adenylate cyclase type 8 [K08048; EC 4.6.1.1]
  ADCY9 (123807136): adenylate cyclase type 9 [K08049; EC 4.6.1.1]
  PRKACA (123828245): cAMP-dependent protein kinase catalytic subunit alpha [K04345; EC 2.7.11.11]
  PRKACB (123816440): cAMP-dependent protein kinase catalytic subunit beta isoform X1 [K04345; EC 2.7.11.11]
  CREB1 (123828120): cyclic AMP-responsive element-binding protein 1 isoform X1 [K05870]
  ATF2 (123808666): cyclic AMP-dependent transcription factor ATF-2 isoform X1 [K04450]
  ATF4 (123816126): cyclic AMP-dependent transcription factor ATF-4 [K04374]
  CREB3L4 (123804840): cyclic AMP-responsive element-binding protein 3-like protein 4 [K09048]
  CREB3 (123819667): cyclic AMP-responsive element-binding protein 3 isoform X1 [K09048]
  CREB3L3 (123813639): cyclic AMP-responsive element-binding protein 3-like protein 3 isoform X1 [K09048]
  CREB3L2 (123829665): cyclic AMP-responsive element-binding protein 3-like protein 2 isoform X1 [K09048]
  CREB3L1 (123810038): cyclic AMP-responsive element-binding protein 3-like protein 1 isoform X1 [K09048]
  CREB5 (123811809): cyclic AMP-responsive element-binding protein 5 isoform X1 [K09047]
  ATF6B (123810486): cyclic AMP-dependent transcription factor ATF-6 beta isoform X1 [K09049]
  EGFR (123811124): epidermal growth factor receptor isoform X1 [K04361; EC 2.7.10.1]
  SHC1 (123804815): SHC-transforming protein 1 isoform X1 [K06279]
  SHC2 (123813838): SHC-transforming protein 2 [K17447]
  SHC3 (123815569): SHC-transforming protein 3 isoform X1 [K17448]
  SHC4 (123808639): SHC-transforming protein 4 [K17449]
  GRB2 (123817350): growth factor receptor-bound protein 2 [K04364]
  SOS1 (123811120): son of sevenless homolog 1 isoform X1 [K03099]
  SOS2 (123807983): son of sevenless homolog 2 isoform X1 [K03099]
  HRAS (123807317): GTPase HRas isoform X1 [K02833]
  KRAS (123812406): GTPase KRas isoform X1 [K07827]
  NRAS (123804414): GTPase NRas [K07828]
  RAF1 (123814364): RAF proto-oncogene serine/threonine-protein kinase isoform X1 [K04366; EC 2.7.11.1]
  MAP2K1 (123808110): dual specificity mitogen-activated protein kinase kinase 1 isoform X1 [K04368; EC 2.7.12.2]
  MAP2K2 (123813640): dual specificity mitogen-activated protein kinase kinase 2 [K04369; EC 2.7.12.2]
  MAPK1 (123806569): mitogen-activated protein kinase 1 [K04371; EC 2.7.11.24]
  MAPK3 (123825523): mitogen-activated protein kinase 3 [K04371; EC 2.7.11.24]
  PIK3CA (123826750): phosphatidylinositol 4,5-bisphosphate 3-kinase catalytic subunit alpha isoform [K00922; EC 2.7.1.153]
  PIK3CB (123830565): phosphatidylinositol 4,5-bisphosphate 3-kinase catalytic subunit beta isoform isoform X1 [K00922; EC 2.7.1.153]
  PIK3CD (123831922): phosphatidylinositol 4,5-bisphosphate 3-kinase catalytic subunit delta isoform isoform X1 [K00922; EC 2.7.1.153]
  PIK3R2 (123828291): phosphatidylinositol 3-kinase regulatory subunit beta [K02649]
  PIK3R1 (123824527): phosphatidylinositol 3-kinase regulatory subunit alpha isoform X1 [K02649]
  123832298: phosphatidylinositol 3-kinase regulatory subunit gamma isoform X1 [K02649]
  AKT1 (123808608): RAC-alpha serine/threonine-protein kinase [K04456; EC 2.7.11.1]
  AKT2 (123823743): RAC-beta serine/threonine-protein kinase [K04456; EC 2.7.11.1]
  AKT3 (123832297): RAC-gamma serine/threonine-protein kinase [K04456; EC 2.7.11.1]
  GABBR2 (123820195): gamma-aminobutyric acid type B receptor subunit 2 [K04615]
  GABBR1 (123810346): gamma-aminobutyric acid type B receptor subunit 1 isoform X1 [K04615]
  GNAI3 (123804401): guanine nucleotide-binding protein G(i) subunit alpha-3 [K04630]
  GNAI1 (123811789): guanine nucleotide-binding protein G(i) subunit alpha-1 [K04630]
  GNAI2 (123830671): guanine nucleotide-binding protein G(i) subunit alpha-2 [K04630]
  GNAO1 (123805731): guanine nucleotide-binding protein G(o) subunit alpha isoform X1 [K04534]
  KCNJ3 (123813422): G protein-activated inward rectifier potassium channel 1 isoform X1 [K04997]
  KCNJ6 (123827899): G protein-activated inward rectifier potassium channel 2 [K05000]
  KCNJ9 (123820554): G protein-activated inward rectifier potassium channel 3 [K05002]
  KCNJ5 (123832480): G protein-activated inward rectifier potassium channel 4 [K04999]
  POMC (123822577): pro-opiomelanocortin [K05228]
  OPRM1 (123821727): mu-type opioid receptor [K04215]
  PRKCD (123814537): protein kinase C delta type [K06068; EC 2.7.11.13]
  123819693: guanine nucleotide-binding protein G(q) subunit alpha [K04634]
  PLCB3 (123829335): 1-phosphatidylinositol 4,5-bisphosphate phosphodiesterase beta-3 [K05858; EC 3.1.4.11]
  PLCB1 (123814755): 1-phosphatidylinositol 4,5-bisphosphate phosphodiesterase beta-1 isoform X1 [K05858; EC 3.1.4.11]
  PLCB4 (123814917): 1-phosphatidylinositol 4,5-bisphosphate phosphodiesterase beta-4 isoform X1 [K05858; EC 3.1.4.11]
  PLCB2 (123808665): 1-phosphatidylinositol 4,5-bisphosphate phosphodiesterase beta-2 isoform X1 [K05858; EC 3.1.4.11]
  ITPR1 (123830469): inositol 1,4,5-trisphosphate receptor type 1 isoform X1 [K04958]
  ITPR2 (123812354): inositol 1,4,5-trisphosphate receptor type 2 [K04959]
  ITPR3 (123815944): inositol 1,4,5-trisphosphate receptor type 3 isoform X1 [K04960]
  CALM2 (123811737): calmodulin-2 [K02183]
  123821009: calmodulin-1-like [K02183]
  CALM1 (123808002): calmodulin-1 [K02183]
  CALML4 (123808036): calmodulin-like protein 4 isoform X1 [K02183]
  CALM3 (123823025): calmodulin-3 [K02183]
  CALML3 (123831226): calmodulin-like protein 3 [K02183]
  123831240: calmodulin-like [K02183]
  CALML6 (123831845): calmodulin-like protein 6 isoform X1 [K02183]
  NOS3 (123817951): nitric oxide synthase, endothelial [K13242; EC 1.14.13.39]
  GRM1 (123821691): metabotropic glutamate receptor 1 isoform X1 [K04603]

Compounds on the reference map, across all species
Calcium cation; Diacylglycerol; Potassium cation; 4-Aminobutanoate; Nitric oxide; 3',5'-Cyclic AMP; Estradiol-17beta; D-myo-Inositol 1,4,5-trisphosphate

The pathway described above: Estrogen signaling pathway - Phyllostomus hastatus (greater spear-nosed bat)
KEGG pathway phas04915
Class: Organismal Systems > Endocrine system

Estrogens are steroid hormones that regulate a plethora of physiological processes in mammals, including reproduction, cardiovascular protection, bone integrity, cellular homeostasis, and behavior. Estrogen mediates its cellular actions through two signaling pathways classified as "nuclear-initiated steroid signaling" and "membrane-initiated steroid signaling". In the "nuclear" pathway, estrogen binds either ERalpha or ERbeta, which in turn translocates to the nucleus, binds DNA at ERE elements and activates the expression of ERE-dependent genes. In "membrane" pathway, Estrogen can exert its actions through a subpopulation of ER at the plasma membrane (mER) or novel G-protein coupled E2 receptors (GPER). Upon activation of these receptors various signaling pathways (i.e. Ca2+, cAMP, protein kinase cascades) are rapidly activated and ultimately influence downstream transcription factors.

Related pathways
  MAPK signaling pathway; Calcium signaling pathway; PI3K-Akt signaling pathway; Vascular smooth muscle contraction; GABAergic synapse; Ovarian steroidogenesis
